Lipoprotein biosynthesis (diacylglyceryl transfer) in Marinomonas polaris DSM 16579

Class: Protein modification. Proteins placed by automatic annotation (unreviewed entries).

Member: phosphatidylglycerol--prolipoprotein diacylglyceryl transferase (EC 2.5.1.145). Genes: lgt (SAMN02745753_04053, A0A1M5KG55)
  L-cysteinyl-[prolipoprotein] + a 1,2-diacyl-sn-glycero-3-phospho-(1'-sn-glycerol) = an S-1,2-diacyl-sn-glyceryl-L-cysteinyl-[prolipoprotein] + sn-glycerol 1-phosphate + H(+) [RHEA:56712]
